A KEGG organism pathway
Organism: Georgenia yuyongxinii (Prokaryotes > Bacteria > Actinomycetota > Georgenia)
Genes are placed on KEGG's reference pathway by orthology. The organism may not use every step.

Reaction sequence 1 (genes listed for only part of it):
1. Catechol => cis,cis-Muconate. Catechol + Oxygen <=> cis,cis-Muconate (R00817, EC 1.13.11.1). Catalysed by catechol 1,2-dioxygenase: catA (FE374_15170).
2. cis,cis-Muconate <=> (S)-5-Oxo-2,5-dihydrofuran-2-acetate. Reaction R06989. No gene is listed for this step.
3. (S)-5-Oxo-2,5-dihydrofuran-2-acetate <=> 2-Oxo-2,3-dihydrofuran-5-acetate (R06990, EC 5.3.3.4). Catalysed by muconolactone D-isomerase: catC (FE374_15180).
4. 2-Oxo-2,3-dihydrofuran-5-acetate => 3-Oxoadipate. Reaction R02991. No gene is listed for this step.

Further reactions:
* Cyclohexane-1-carboxylate => trans-4-Hydroxycyclohexanecarboxylate. Cyclohexane-1-carboxylate + 2 Reduced ferredoxin + Oxygen + 2 H+ <=> trans-4-Hydroxycyclohexanecarboxylate + 2 Oxidized ferredoxin + H2O (R13327, EC 1.14.15.40). Catalysed by 3-phenylpropionate/trans-cinnamate dioxygenase ferredoxin reductase component: FE374_00890, FE374_15245; ferredoxin, 2Fe-2S: FE374_00885.
* Catechol => 2-Hydroxymuconate semialdehyde. Catechol + Oxygen <=> 2-Hydroxymuconate semialdehyde (R00816, EC 1.13.11.2). Catalysed by catechol 2,3-dioxygenase: FE374_10335; catechol 2,3-dioxygenase: FE374_13010.
* 2-Hydroxy-2,4-pentadienoate => 4-Hydroxy-2-oxopentanoate. 2-Hydroxy-2,4-pentadienoate + H2O <=> 4-Hydroxy-2-oxopentanoate (R02601, EC 4.2.1.80). Catalysed by 2-keto-4-pentenoate hydratase: FE374_17450.
* 4-Hydroxy-2-oxopentanoate => Acetaldehyde + Pyruvate. Acetaldehyde + Pyruvate <=> 4-Hydroxy-2-oxopentanoate (R00750, EC 4.1.3.39). Catalysed by 4-hydroxy 2-oxovalerate aldolase: dmpG (FE374_15260).
* Acetaldehyde <=> Acetyl-CoA. Acetaldehyde + CoA + NAD+ <=> Acetyl-CoA + NADH + H+ (R00228, EC 1.2.1.10). Catalysed by acetaldehyde dehydrogenase: FE374_15255.
* 2-Hydroxymuconate <=> gamma-Oxalocrotonate (R03966, EC 5.3.2.6). Catalysed by 4-oxalocrotonate tautomerase: FE374_11235.
* 2-Maleylacetate => 3-Oxoadipate. 3-Oxoadipate + NAD+ <=> 2-Maleylacetate + NADH + H+ (R02988, EC 1.3.1.32). Catalysed by maleylacetate reductase: FE374_01590.
* 3-Oxoadipate => 3-Oxoadipyl-CoA. Succinyl-CoA + 3-Oxoadipate <=> Succinate + 3-Oxoadipyl-CoA (R02990, EC 2.8.3.6). Catalysed by 3-oxoadipate CoA-transferase, alpha subunit: FE374_07660; 3-oxoadipate CoA-transferase, beta subunit: FE374_07655.
* 2-Maleylacetate => 3-Oxoadipate. 3-Oxoadipate + NADP+ <=> 2-Maleylacetate + NADPH + H+ (R02989, EC 1.3.1.32). Catalysed by maleylacetate reductase: FE374_01590.
* 3,4-Dihydroxybenzoate => 3-Carboxy-cis,cis-muconate. 3,4-Dihydroxybenzoate + Oxygen <=> 3-Carboxy-cis,cis-muconate (R01631, EC 1.13.11.3). Catalysed by protocatechuate 3,4-dioxygenase, alpha subunit: pcaG (FE374_02855); protocatechuate 3,4-dioxygenase, beta subunit: pcaH (FE374_02860).
* 3-Carboxy-cis,cis-muconate => 2-Carboxy-2,5-dihydro-5-oxofuran-2-acetate. 2-Carboxy-2,5-dihydro-5-oxofuran-2-acetate <=> 3-Carboxy-cis,cis-muconate (R03307, EC 5.5.1.2). Catalysed by 3-carboxy-cis,cis-muconate cycloisomerase: FE374_07635.
* 2-Carboxy-2,5-dihydro-5-oxofuran-2-acetate <=> 2-Oxo-2,3-dihydrofuran-5-acetate. 2-Carboxy-2,5-dihydro-5-oxofuran-2-acetate <=> 2-Oxo-2,3-dihydrofuran-5-acetate + CO2 (R03470, EC 4.1.1.44). Catalysed by 4-carboxymuconolactone decarboxylase: FE374_13600.
* 4-Hydroxybenzoate <=> 3,4-Dihydroxybenzoate. 4-Hydroxybenzoate + Oxygen + NADPH + H+ <=> 3,4-Dihydroxybenzoate + NADP+ + H2O (R01298, EC 1.14.13.2). Catalysed by p-hydroxybenzoate 3-monooxygenase: FE374_09870, FE374_17135.
* Glutaryl-CoA => Crotonoyl-CoA. Glutaryl-CoA + Electron-transferring flavoprotein <=> Crotonoyl-CoA + Reduced electron-transferring flavoprotein + CO2 (R02488, EC 1.3.8.6). Catalysed by glutaryl-CoA dehydrogenase: FE374_04695.
* Acetoacetyl-CoA => Acetyl-CoA. 2 Acetyl-CoA <=> CoA + Acetoacetyl-CoA (R00238, EC 2.3.1.9). Catalysed by acetyl-CoA C-acetyltransferase: FE374_14370, FE374_17055, FE374_17380.
* 3-Hydroxybenzoate => 2,5-Dihydroxybenzoate. 3-Hydroxybenzoate + Oxygen + NADH + H+ <=> 2,5-Dihydroxybenzoate + NAD+ + H2O (R02589, EC 1.14.13.24). Catalysed by 3-hydroxybenzoate 6-monooxygenase: FE374_02670.
* 3-Sulfocatechol => 2-Hydroxymuconate. 3-Sulfocatechol + Oxygen + H2O <=> 2-Hydroxymuconate + Sulfite (R07795, EC 1.13.11.2). Catalysed by catechol 2,3-dioxygenase: FE374_10335; catechol 2,3-dioxygenase: FE374_13010.

This pathway is Benzoate degradation - Georgenia yuyongxinii.
KEGG pathway gyu00362
Class: Metabolism > Xenobiotics biodegradation and metabolism
